Organism: Chengkuizengella marina. Proteins placed by automatic annotation (unreviewed entries).

Sub-pathway: (R)-pantoate from 3-methyl-2-oxobutanoate
Step 1 of 2: 3-methyl-2-oxobutanoate hydroxymethyltransferase (EC 2.1.2.11). Genes: panB (ERL59_16270, A0A6N9Q6I0)
  (6R)-5,10-methylene-5,6,7,8-tetrahydrofolate + 3-methyl-2-oxobutanoate + H2O = 2-dehydropantoate + (6S)-5,6,7,8-tetrahydrofolate [RHEA:11824]
Step 2 of 2: 2-dehydropantoate 2-reductase (EC 1.1.1.169). Genes: ERL59_10590 (A0A6N9Q3M4), ERL59_14675 (A0A6N9Q683)
  (R)-pantoate + NADP(+) = 2-dehydropantoate + NADPH + H(+) [RHEA:16233]

Sub-pathway: beta-alanine from L-aspartate
Step 1 of 1: aspartate 1-decarboxylase (EC 4.1.1.11). Genes: panD (ERL59_16280, A0A6N9Q6N7)
  L-aspartate + H(+) = beta-alanine + CO2 [RHEA:19497]

Sub-pathway: (R)-pantothenate from (R)-pantoate and beta-alanine
Step 1 of 1: pantoate--beta-alanine ligase (AMP-forming) (EC 6.3.2.1). Genes: panC (ERL59_16275, A0A6N9Q6L7)
  (R)-pantoate + beta-alanine + ATP = (R)-pantothenate + AMP + diphosphate + H(+) [RHEA:10912]

Pathway: (R)-pantothenate biosynthesis (cofactor biosynthesis) in Chengkuizengella marina.
